EMBL GEMs Maribacter sedimenticola DSM 19840: Transport, Outer Membrane
Organism: Maribacter sedimenticola DSM 19840
14 reactions and 4 genes.
The model file names no subsystems; reactions are grouped by the subsystem or pathway that their identifiers have in BiGG, VMH, KEGG or MetaCyc, so a group may be only a fragment of its pathway.

1. 1,4-alpha-D-glucan transport via diffusion (extracellular to periplasm) irreversible (14GLUCANtexi), EC 2.4.1.161
   1,4-alpha-D-glucan [extracellular space] → 1,4-alpha-D-glucan [periplasm]

2. 3-methylbutanoic acid transport via diffusion (extracellular to periplasm) (3MBtex)
   3-Methylbutanoic acid [extracellular space] ⇌ 3-Methylbutanoic acid [periplasm]
   Genes: WP_089260280.1 or WP_089262394.1

3. Arsenate transporter (extracellular to periplasm) (ASO4tex)
   Arsenate [extracellular space] ⇌ Arsenate [periplasm]
   Genes: WP_089260280.1 or WP_089262394.1

4. CHOLS LPAREN ex RPAREN (CHOLS_ex)
   Choline sulfate [extracellular space] ⇌ Choline sulfate [periplasm]
   Genes: WP_089260436.1

5. Guanine transport via diffusion (extracellular to periplasm) (GUAtex)
   Guanine [extracellular space] ⇌ Guanine [periplasm]
   Genes: WP_089260280.1 or WP_089262394.1

6. 4-hydroxyphenylacetate transport via diffusion (extracellular to periplasm) (HPAtex)
   4-Hydroxyphenylacetate [extracellular space] ⇌ 4-Hydroxyphenylacetate [periplasm]
   Genes: WP_089259620.1

7. Isobutyrate transport via diffusion (extracellular to periplasm) (IBTtex)
   Isobutyrate [extracellular space] ⇌ Isobutyrate [periplasm]
   Genes: WP_089260280.1 or WP_089262394.1

8. KDO(2)-lipid IV A transport via vector (periplasm to extracellular) (K2L4Atex)
   KDO(2)-lipid IV(A) [periplasm] → KDO(2)-lipid IV(A) [extracellular space]

9. Oxalate:Formate antiporter (extracellular to periplasm) (OXFOtex)
   Oxalate [extracellular space] ⇌ Oxalate [periplasm]
   Genes: WP_089260280.1 or WP_089262394.1

10. Propanol transport via diffusion (extracellular to periplasm) (PPOHtex)
   1-Propanol [extracellular space] ⇌ 1-Propanol [periplasm]
   Genes: WP_089260280.1 or WP_089262394.1

11. Salmochelin S4 Fe III transport via ton system extracellular (SALCHS4FEtonex)
   H+ [periplasm] + Salmochelin-S4-Fe-III [extracellular space] → H+ [cytosol] + Salmochelin-S4-Fe-III [periplasm]

12. Toluene  outer membrane porin transport (TOLtex)
   Toluene [extracellular space] ⇌ Toluene [periplasm]
   Genes: WP_089260280.1 or WP_089262394.1

13. Vanillin transport via diffusion  extracellular to periplasm (VANLNtex)
   Vanillin [extracellular space] ⇌ Vanillin [periplasm]

14. Vanillate transport via diffusion  extracellular to periplasm (VANLTtex)
   Vanillate [extracellular space] ⇌ Vanillate [periplasm]